Oropetium_20150105_01150 targets
Oropetium thomaeum, PlantRegMap

Method: promoter motif matches that lie in conserved elements or pass the FunTFBS conservation filter

Targets with a functional binding site (FunTFBS) (5):
Oropetium_20150105_03187 Oropetium_20150105_06046 Oropetium_20150105_12439 Oropetium_20150105_17175 Oropetium_20150105_25792

Targets with a motif in a conserved element (22):
Oropetium_20150105_22769, Oropetium_20150105_20713, Oropetium_20150105_12514, Oropetium_20150105_14400, Oropetium_20150105_18907, Oropetium_20150105_17132, Oropetium_20150105_22724, Oropetium_20150105_21677, Oropetium_20150105_11659, Oropetium_20150105_23440, Oropetium_20150105_23108, Oropetium_20150105_03995, Oropetium_20150105_10597, Oropetium_20150105_23111, Oropetium_20150105_25084, Oropetium_20150105_22596, Oropetium_20150105_10475, Oropetium_20150105_12452, Oropetium_20150105_18522, Oropetium_20150105_04093, Oropetium_20150105_18505, Oropetium_20150105_19495
